Cell division > meiotic recombination > DNA strand exchange > RPA presynaptic filament assembly factor complex > component RPA2
Solanum lycopersicum, MapMan bin assignment (MapMan store resource 539)

Identifier: 13.3.4.4.2
Parent bin: Cell division > meiotic recombination > DNA strand exchange > RPA presynaptic filament assembly factor complex

Genes assigned to this bin (2):
- RPA32a (replication protein A)
- RPA32b (replication protein A 32 kDa subunit B)
